Organism: Neorhizobium lilium. Proteins placed by automatic annotation (unreviewed entries).

Sub-pathway: (S)-malate from isocitrate
Step 2 of 2: malate synthase (EC 2.3.3.9). Genes: glcB (EPK99_24465, A0A3S3RDE6)
  glyoxylate + acetyl-CoA + H2O = (S)-malate + CoA + H(+) [RHEA:18181]

Pathway: glyoxylate cycle (carbohydrate metabolism) in Neorhizobium lilium.
